# Pyruvate metabolism - Reichenbachiella carrageenanivorans
KEGG pathway rcg00620
Organism: Reichenbachiella carrageenanivorans (Prokaryotes > Bacteria > Bacteroidota > Reichenbachiella)
Genes are placed on KEGG's reference pathway by orthology. The organism may not use every step.
Class: Metabolism > Carbohydrate metabolism

Pyruvate oxidation, pyruvate => acetyl-CoA (module M00307, complete in this genome)
(1) Pyruvate + Thiamin diphosphate => 2-(alpha-Hydroxyethyl)thiamine diphosphate. Pyruvate + Thiamin diphosphate <=> 2-(alpha-Hydroxyethyl)thiamine diphosphate + CO2 (R00014, EC 1.2.4.1). Catalysed by pyruvate dehydrogenase E1 component subunit alpha: pdhA (N7E81_05240); pyruvate dehydrogenase E1 component subunit beta: N7E81_11810.
(2) 2-(alpha-Hydroxyethyl)thiamine diphosphate + Enzyme N6-(lipoyl)lysine <=> [Dihydrolipoyllysine-residue acetyltransferase] S-acetyldihydrolipoyllysine + Thiamin diphosphate (R03270, EC 1.2.4.1). Catalysed by pyruvate dehydrogenase E1 component subunit alpha: pdhA; pyruvate dehydrogenase E1 component subunit beta: N7E81_11810.
(3) [Dihydrolipoyllysine-residue acetyltransferase] S-acetyldihydrolipoyllysine <=> Acetyl-CoA + Enzyme N6-(dihydrolipoyl)lysine. Acetyl-CoA + Enzyme N6-(dihydrolipoyl)lysine <=> CoA + [Dihydrolipoyllysine-residue acetyltransferase] S-acetyldihydrolipoyllysine (R02569, EC 2.3.1.12). Catalysed by pyruvate dehydrogenase E2 component (dihydrolipoyllysine-residue acetyltransferase): N7E81_07340.
Alternative to steps 1-3: Pyruvate => Acetyl-CoA. Pyruvate + CoA + NAD+ <=> Acetyl-CoA + CO2 + NADH + H+ (R00209, EC 1.2.1.104). Catalysed by pyruvate dehydrogenase E1 component subunit alpha: pdhA; pyruvate dehydrogenase E1 component subunit beta: N7E81_11810; dihydrolipoyl dehydrogenase: lpdA (N7E81_06610), N7E81_09750, lpdA (N7E81_11255); pyruvate dehydrogenase E2 component (dihydrolipoyllysine-residue acetyltransferase): N7E81_07340.
(4) Enzyme N6-(dihydrolipoyl)lysine <=> Enzyme N6-(lipoyl)lysine. Enzyme N6-(dihydrolipoyl)lysine + NAD+ <=> Enzyme N6-(lipoyl)lysine + NADH + H+ (R07618, EC 1.8.1.4). Catalysed by dihydrolipoyl dehydrogenase: lpdA, N7E81_09750.

CAM (Crassulacean acid metabolism), dark (module M00168, complete in this genome)
(1) Phosphoenolpyruvate + CO2 => Oxaloacetate. Orthophosphate + Oxaloacetate <=> H2O + Phosphoenolpyruvate + CO2 (R00345, EC 4.1.1.31). Catalysed by phosphoenolpyruvate carboxylase: N7E81_12815.
(2) Oxaloacetate <=> (S)-Malate. (S)-Malate + NAD+ <=> Oxaloacetate + NADH + H+ (R00342, EC 1.1.1.37). Catalysed by malate dehydrogenase: N7E81_18030.

CAM (Crassulacean acid metabolism), light (module M00169, complete in this genome)
(1) (S)-Malate <=> Pyruvate + CO2. (S)-Malate + NADP+ <=> Pyruvate + CO2 + NADPH + H+ (R00216, EC 1.1.1.40). Catalysed by malate dehydrogenase (oxaloacetate-decarboxylating)(NADP+): N7E81_05115.
(2) Pyruvate <=> Phosphoenolpyruvate. ATP + Pyruvate + Orthophosphate <=> AMP + Phosphoenolpyruvate + Diphosphate (R00206, EC 2.7.9.1). Catalysed by pyruvate, orthophosphate dikinase: ppdK (N7E81_01790).

Further reactions
Phosphoenolpyruvate => Pyruvate. ATP + Pyruvate <=> ADP + Phosphoenolpyruvate (R00200, EC 2.7.1.40). Catalysed by pyruvate kinase: pyk (N7E81_09775).
Acetyl phosphate => Acetate. Acetyl phosphate + H2O <=> Acetate + Orthophosphate (R00317, EC 3.6.1.7). Catalysed by acylphosphatase: N7E81_18055.
Acetate <=> Acetyl adenylate. ATP + Acetate <=> Diphosphate + Acetyl adenylate (R00316, EC 6.2.1.1). Catalysed by acetyl-CoA synthetase: acs (N7E81_05490).
Acetyl adenylate <=> Acetyl-CoA. Acetyl adenylate + CoA <=> AMP + Acetyl-CoA (R00236, EC 6.2.1.1). Catalysed by acetyl-CoA synthetase: acs.
Acetyl-CoA => Acetoacetyl-CoA. 2 Acetyl-CoA <=> CoA + Acetoacetyl-CoA (R00238, EC 2.3.1.9). Catalysed by acetyl-CoA C-acetyltransferase: N7E81_08840.
Pyruvate => Oxaloacetate. ATP + Pyruvate + HCO3- <=> ADP + Orthophosphate + Oxaloacetate (R00344, EC 6.4.1.1). Catalysed by pyruvate carboxylase: N7E81_10385.
Acetyl-CoA => Malonyl-CoA. ATP + Acetyl-CoA + HCO3- <=> ADP + Orthophosphate + Malonyl-CoA (R00742, EC 6.4.1.2). Catalysed by acetyl-CoA carboxylase, biotin carboxylase subunit: accC (N7E81_00630), N7E81_15860; acetyl-CoA carboxylase carboxyl transferase subunit alpha: N7E81_11825; acetyl-CoA carboxylase carboxyl transferase subunit beta: accD (N7E81_06470); acetyl-CoA carboxylase biotin carboxyl carrier protein: accB (N7E81_00625).
Acetyl-CoA => alpha-Isopropylmalate. alpha-Isopropylmalate + CoA <=> Acetyl-CoA + 3-Methyl-2-oxobutanoic acid + H2O (R01213, EC 2.3.3.13). Catalysed by 2-isopropylmalate synthase: N7E81_17960.
Oxaloacetate <=> Phosphoenolpyruvate. ATP + Oxaloacetate <=> ADP + Phosphoenolpyruvate + CO2 (R00341, EC 4.1.1.49). Catalysed by phosphoenolpyruvate carboxykinase (ATP): pckA (N7E81_18380).
Phosphoenolpyruvate => Pyruvate. Nucleoside triphosphate + Pyruvate <=> NDP + Phosphoenolpyruvate (R02320, EC 2.7.1.40). Catalysed by pyruvate kinase: pyk.
(S)-Malate <=> Fumarate. (S)-Malate <=> Fumarate + H2O (R01082, EC 4.2.1.2). Catalysed by fumarate hydratase, class II: fumC (N7E81_03265).
Ethanol <=> Acetaldehyde. Ethanol + NADP+ <=> Acetaldehyde + NADPH + H+ (R00746, EC 1.1.1.2). Catalysed by alcohol dehydrogenase (NADP+): N7E81_00450.
Acetaldehyde <=> Acetate. Acetaldehyde + NAD+ + H2O <=> Acetate + NADH + H+ (R00710, EC 1.2.1.3). Catalysed by aldehyde dehydrogenase (NAD+): N7E81_07535.
(R)-S-Lactoylglutathione => (R)-Lactate. (R)-S-Lactoylglutathione + H2O <=> Glutathione + (R)-Lactate (R01736, EC 3.1.2.6). Catalysed by hydroxyacylglutathione hydrolase: N7E81_04670.
Methylglyoxal => Pyruvate. Methylglyoxal + NAD+ + H2O <=> Pyruvate + NADH + H+ (R00203, EC 1.2.1.22). Catalysed by lactaldehyde dehydrogenase / glycolaldehyde dehydrogenase: aldA (N7E81_10780).
(S)-Lactaldehyde => (S)-Lactate. (S)-Lactaldehyde + NAD+ + H2O <=> (S)-Lactate + NADH + H+ (R01446, EC 1.2.1.22). Catalysed by lactaldehyde dehydrogenase / glycolaldehyde dehydrogenase: aldA.

Other genes on the map
N7E81_01920: alpha-hydroxy-acid oxidizing protein [K29125; EC 1.1.5.15]
N7E81_02045: alpha-hydroxy-acid oxidizing protein [K29125; EC 1.1.5.15]

Modules complete in this genome
CAM (Crassulacean acid metabolism), dark (M00168)
Pyruvate oxidation, pyruvate => acetyl-CoA (M00307)
CAM (Crassulacean acid metabolism), light (M00169)
